EPHB1
Organism: Homo sapiens
Evidence: text mining, prediction, high-throughput screens or automatic expansion of pathway diagrams; not curated as such by hand
Identifier: P54762
Protein name: Ephrin type-B receptor 1

Text-mined or predicted regulation:
1. Signalling regulators without a cited paper, each acts on EPHB1: EPHA1 [Li2012]
2. ISL2 (Insulin gene enhancer protein ISL-2) represses transcription of EPHB1 [GEREDB; PMID 15537545]
3. SP1 (Transcription factor Sp1) induces transcription of EPHB1 [ExTRI; PMID 9918860]
4. Transcription factors without a cited paper, each regulates transcription of EPHB1: AHR, ARNT, ASCL1, BATF, BHLHE22, CLOCK, EBF1, EOMES, GRHL2, IRF4, MEIS1, NANOG, NCOA3, NFKB1, NFKB2, NME2, PAX8, POU2F2, POU4F2, POU5F1, RELB, REST, SATB1, SIX2, SPIB, TERF1, TERF2 [ReMap, DoRothEA confidence D]; BCL11A [ARACNe-GTEx, ReMap, DoRothEA confidence C]; E2F1, ESR1, FOXA1, FOXP1, GATA2, GATA3, SPI1, STAT1 [PAZAR, DoRothEA confidence D]; EGR1, FOS [JASPAR, PAZAR, DoRothEA confidence C]; MITF, TFAP2C [PAZAR, ReMap, DoRothEA confidence B]; RAD21 [ENCODE-proximal]; SOX2 [HOCOMOCO, PAZAR, ReMap, DoRothEA confidence B]
5. Phosphorylation at Tyr928 by EPHA1 [Li2012]